# Valine, leucine and isoleucine biosynthesis - Megalodesulfovibrio gigas
KEGG pathway dgg00290
Organism: Megalodesulfovibrio gigas (Prokaryotes > Bacteria > Thermodesulfobacteriota > Megalodesulfovibrio)
Genes are placed on KEGG's reference pathway by orthology. The organism may not use every step.
Class: Metabolism > Amino acid metabolism

## Valine/isoleucine biosynthesis, pyruvate => valine / 2-oxobutanoate => isoleucine (module M00019, complete in this genome)
1. Pyruvate => (S)-2-Acetolactate. (S)-2-Acetolactate + CO2 <=> 2 Pyruvate (R00226, EC 2.2.1.6). Catalysed by acetolactate synthase I/II/III large subunit: DGI_3482, DGI_3507; acetolactate synthase I/III small subunit: DGI_3481, ilvH (DGI_3508).
2. (S)-2-Acetolactate <=> 3-Hydroxy-3-methyl-2-oxobutanoic acid (R05071, EC 1.1.1.86). Catalysed by ketol-acid reductoisomerase: ilvC (DGI_3509).
3. 3-Hydroxy-3-methyl-2-oxobutanoic acid <=> (R)-2,3-Dihydroxy-3-methylbutanoate. (R)-2,3-Dihydroxy-3-methylbutanoate + NADP+ <=> 3-Hydroxy-3-methyl-2-oxobutanoic acid + NADPH + H+ (R04440, EC 1.1.1.86). Catalysed by ketol-acid reductoisomerase: ilvC.
  Alternative to steps 2-3: (S)-2-Acetolactate => (R)-2,3-Dihydroxy-3-methylbutanoate. (R)-2,3-Dihydroxy-3-methylbutanoate + NADP+ <=> (S)-2-Acetolactate + NADPH + H+ (R04439, EC 1.1.1.86). Catalysed by ketol-acid reductoisomerase: ilvC.
4. (R)-2,3-Dihydroxy-3-methylbutanoate => 3-Methyl-2-oxobutanoic acid. (R)-2,3-Dihydroxy-3-methylbutanoate <=> 3-Methyl-2-oxobutanoic acid + H2O (R04441, EC 4.2.1.9). Catalysed by dihydroxy-acid dehydratase: edd (DGI_0845).
5. 3-Methyl-2-oxobutanoic acid => L-Valine. L-Valine + 2-Oxoglutarate <=> 3-Methyl-2-oxobutanoic acid + L-Glutamate (R01214, EC 2.6.1.42). Catalysed by branched-chain amino acid aminotransferase: DGI_0204, DGI_0410.
6. New starting compound: 2-Oxobutanoate => (S)-2-Aceto-2-hydroxybutanoate. Pyruvate + 2-Oxobutanoate <=> (S)-2-Aceto-2-hydroxybutanoate + CO2 (R08648, EC 2.2.1.6). Catalysed by acetolactate synthase I/II/III large subunit: DGI_3482, DGI_3507; acetolactate synthase I/III small subunit: DGI_3481, ilvH.
7. (S)-2-Aceto-2-hydroxybutanoate <=> (R)-3-Hydroxy-3-methyl-2-oxopentanoate (R05069, EC 1.1.1.86). Catalysed by ketol-acid reductoisomerase: ilvC.
8. (R)-3-Hydroxy-3-methyl-2-oxopentanoate <=> (R)-2,3-Dihydroxy-3-methylpentanoate. (R)-2,3-Dihydroxy-3-methylpentanoate + NADP+ <=> (R)-3-Hydroxy-3-methyl-2-oxopentanoate + NADPH + H+ (R05068, EC 1.1.1.86). Catalysed by ketol-acid reductoisomerase: ilvC.
9. (R)-2,3-Dihydroxy-3-methylpentanoate => (S)-3-Methyl-2-oxopentanoic acid. (R)-2,3-Dihydroxy-3-methylpentanoate <=> (S)-3-Methyl-2-oxopentanoic acid + H2O (R05070, EC 4.2.1.9). Catalysed by dihydroxy-acid dehydratase: edd.
10. (S)-3-Methyl-2-oxopentanoic acid => L-Isoleucine. L-Isoleucine + 2-Oxoglutarate <=> (S)-3-Methyl-2-oxopentanoic acid + L-Glutamate (R02199, EC 2.6.1.42). Catalysed by branched-chain amino acid aminotransferase: DGI_0204, DGI_0410.

## Leucine biosynthesis, 2-oxoisovalerate => 2-oxoisocaproate (module M00432, complete in this genome)
1. 3-Methyl-2-oxobutanoic acid + Acetyl-CoA => alpha-Isopropylmalate. alpha-Isopropylmalate + CoA <=> Acetyl-CoA + 3-Methyl-2-oxobutanoic acid + H2O (R01213, EC 2.3.3.13). Catalysed by 2-isopropylmalate synthase: DGI_2503, leuA (DGI_3263).
2. alpha-Isopropylmalate <=> (2R,3S)-3-Isopropylmalate. alpha-Isopropylmalate <=> 2-Isopropylmaleate + H2O (R03968, EC 4.2.1.33). Catalysed by 3-isopropylmalate/(R)-2-methylmalate dehydratase large subunit: DGI_3262; 3-isopropylmalate/(R)-2-methylmalate dehydratase small subunit: leuD (DGI_3261). Then: (2R,3S)-3-Isopropylmalate <=> 2-Isopropylmaleate + H2O (R04001, EC 4.2.1.33). Catalysed by 3-isopropylmalate/(R)-2-methylmalate dehydratase large subunit: DGI_3262; 3-isopropylmalate/(R)-2-methylmalate dehydratase small subunit: leuD.
3. (2R,3S)-3-Isopropylmalate => 4-Methyl-2-oxopentanoate. (2R,3S)-3-Isopropylmalate + NAD+ <=> (2S)-2-Isopropyl-3-oxosuccinate + NADH + H+ (R04426, EC 1.1.1.85). Catalysed by 3-isopropylmalate dehydrogenase: DGI_3260. Then: 4-Methyl-2-oxopentanoate + CO2 <=> (2S)-2-Isopropyl-3-oxosuccinate (R01652). Non-enzymatic.

## Isoleucine biosynthesis, pyruvate => 2-oxobutanoate (module M00535, partly present)
1. Pyruvate => (R)-2-Methylmalate. Reaction R07399. No gene is listed for this step.
2. (R)-2-Methylmalate => 2-Methylmaleate. (R)-2-Methylmalate <=> 2-Methylmaleate + H2O (R03896, EC 4.2.1.35). Catalysed by 3-isopropylmalate/(R)-2-methylmalate dehydratase large subunit: DGI_3262; 3-isopropylmalate/(R)-2-methylmalate dehydratase small subunit: leuD.
3. 2-Methylmaleate => D-erythro-3-Methylmalate. 2-Methylmaleate + H2O <=> D-erythro-3-Methylmalate (R03898, EC 4.2.1.35). Catalysed by 3-isopropylmalate/(R)-2-methylmalate dehydratase large subunit: DGI_3262; 3-isopropylmalate/(R)-2-methylmalate dehydratase small subunit: leuD.
4. D-erythro-3-Methylmalate => 2-Oxobutanoate. 2-Oxobutanoate + CO2 + NADH + H+ <=> D-erythro-3-Methylmalate + NAD+ (R00994, EC 1.1.1.85). Catalysed by 3-isopropylmalate dehydrogenase: DGI_3260.

## Further reactions
  L-Leucine <=> 4-Methyl-2-oxopentanoate. L-Leucine + 2-Oxoglutarate <=> 4-Methyl-2-oxopentanoate + L-Glutamate (R01090, EC 2.6.1.42). Catalysed by branched-chain amino acid aminotransferase: DGI_0204, DGI_0410.

## Modules complete in this genome
  Valine/isoleucine biosynthesis, pyruvate => valine / 2-oxobutanoate => isoleucine (M00019)
  Leucine biosynthesis, 2-oxoisovalerate => 2-oxoisocaproate (M00432)
